# Protein homeostasis > ubiquitin-proteasome system > ubiquitin-fold protein conjugation > Cullin-based ubiquitylation complexes > CUL4-DDB1 E3 ubiquitin ligase complexes > substrate adaptor activities > substrate adaptor (OZS3)

Organism: Cardamine hirsuta
Source: MapMan bin assignment (PLAZA 5.0)

Genes assigned to this bin (1):
- CARHR110860

Identifier: 19.2.2.8.3.4.1
Parent bin: Protein homeostasis > ubiquitin-proteasome system > ubiquitin-fold protein conjugation > Cullin-based ubiquitylation complexes > CUL4-DDB1 E3 ubiquitin ligase complexes > substrate adaptor activities
